Purine synthesis in Blautia wexlerae ERR1022296
Subsystem of AGORA2 Blautia wexlerae ERR1022296, a genome-scale metabolic model of Blautia wexlerae ERR1022296, version 2.01. It holds 11 reactions and 10 genes.

- N6-(1,2-Dicarboxyethyl)-AMP ⇌ AMP + Fumarate in the cytosol. adenylsuccinate lyase (EC 4.3.2.2), encoded by ERR1022296.contigs.RAST.CDS.1041.
- (S)-2-[5-Amino-1-(5-phospho-D-ribosyl)imidazole-4-carboxamido]succinate ⇌ 5-Amino-1-(5-Phospho-D-ribosyl)imidazole-4-carboxamide + Fumarate in the cytosol. adenylosuccinate lyase (EC 4.3.2.2), encoded by ERR1022296.contigs.RAST.CDS.1041.
- 10-Formyltetrahydrofolate + 5-Amino-1-(5-Phospho-D-ribosyl)imidazole-4-carboxamide ⇌ 5-Formamido-1-(5-phospho-D-ribosyl)imidazole-4-carboxamide + 5,6,7,8-Tetrahydrofolate in the cytosol. Phosphoribosylaminoimidazolecarboxamide Formyltransferase (EC 2.1.2.3), encoded by ERR1022296.contigs.RAST.CDS.963 and ERR1022296.contigs.RAST.CDS.963.
- H2O + IMP ⇌ 5-Formamido-1-(5-phospho-D-ribosyl)imidazole-4-carboxamide in the cytosol. IMP Cyclohydrolase (EC 2.1.2.3, 3.5.4.10), encoded by ERR1022296.contigs.RAST.CDS.963 and ERR1022296.contigs.RAST.CDS.963.
- L-glutamine + H2O + 5-Phospho-alpha-D-ribose 1-diphosphate → L-glutamate + Diphosphate + 5-Phospho-beta-D-ribosylamine in the cytosol. Glutamine Phosphoribosyldiphosphate Amidotransferase (EC 2.4.2.14), encoded by ERR1022296.contigs.RAST.CDS.2406 or ERR1022296.contigs.RAST.CDS.987.
- ATP + Glycine + 5-Phospho-beta-D-ribosylamine → ADP + N1-(5-Phospho-D-ribosyl)glycinamide + H+ + phosphate in the cytosol. phosphoribosylglycinamide synthetase (EC 6.3.4.13), encoded by ERR1022296.contigs.RAST.CDS.2031.
- 10-Formyltetrahydrofolate + N1-(5-Phospho-D-ribosyl)glycinamide → N2-Formyl-N1-(5-phospho-D-ribosyl)glycinamide + H+ + 5,6,7,8-Tetrahydrofolate in the cytosol. phosphoribosylglycinamide formyltransferase, irreversible (EC 2.1.2.2), encoded by ERR1022296.contigs.RAST.CDS.2032.
- ATP + N2-Formyl-N1-(5-phospho-D-ribosyl)glycinamide + L-glutamine + H2O → ADP + 2-(Formamido)-N1-(5-phospho-D-ribosyl)acetamidine + L-glutamate + H+ + phosphate in the cytosol. Phosphoribosylformylglycinamidine Synthase (EC 6.3.5.3), encoded by unknown gene and ERR1022296.contigs.RAST.CDS.73 and ERR1022296.contigs.RAST.CDS.73.
- ATP + 2-(Formamido)-N1-(5-phospho-D-ribosyl)acetamidine → ADP + 5-amino-1-(5-phospho-D-ribosyl)imidazole + 2 H+ + phosphate in the cytosol. phosphoribosylaminoimidazole synthase (EC 6.3.3.1), encoded by ERR1022296.contigs.RAST.CDS.2033.
- 5-amino-1-(5-phospho-D-ribosyl)imidazole + ATP + Bicarbonate → 5-amino-1-(5-phospho-D-ribosyl)imidazole-4-carboxylate + ADP + H+ + phosphate in the cytosol. Phosphoribosylaminoimidazole carboxylase (EC 4.1.1.21), encoded by ERR1022296.contigs.RAST.CDS.2034 and unknown gene.
- 5-amino-1-(5-phospho-D-ribosyl)imidazole-4-carboxylate + L-aspartate + ATP → (S)-2-[5-Amino-1-(5-phospho-D-ribosyl)imidazole-4-carboxamido]succinate + ADP + H+ + phosphate in the cytosol. phosphoribosylaminoimidazolesuccinocarboxamide synthase (EC 6.3.2.6), encoded by ERR1022296.contigs.RAST.CDS.114.

Genes: ERR1022296.contigs.RAST.CDS.1041, ERR1022296.contigs.RAST.CDS.963, ERR1022296.contigs.RAST.CDS.2034, ERR1022296.contigs.RAST.CDS.2032, ERR1022296.contigs.RAST.CDS.2406, ERR1022296.contigs.RAST.CDS.987, ERR1022296.contigs.RAST.CDS.2031, ERR1022296.contigs.RAST.CDS.2033, ERR1022296.contigs.RAST.CDS.114, ERR1022296.contigs.RAST.CDS.73